Organism: Solanum tuberosum
Source: MapMan bin assignment (PLAZA 5.0)

ARF-GTPase (11):
LOC102577686, PGSC0003DMG400029472, LOC102595951, LOC102594033, PGSC0003DMG402024957, LOC102586978, PGSC0003DMG400004691, LOC102596328, LOC102582856, PGSC0003DMG401024957, LOC102604392

ARF-GTPase guanyl-nucleotide exchange (4):
- LOC102582128 (brefeldin A-inhibited guanine nucleotide-exchange protein 2-like)
- LOC102600324 (ARF guanine-nucleotide exchange factor GNL2)
- LOC102584509 (ARF guanine-nucleotide exchange factor GNOM)
- LOC102602090 (ARF guanine-nucleotide exchange factor GNOM-like)

ARF-GTPase activation (12):
- LOC102577536 (uncharacterized LOC102577536)
- LOC102579830 (ADP-ribosylation factor GTPase-activating protein AGD3)
- LOC102579832 (probable ADP-ribosylation factor GTPase-activating protein AGD5)
- LOC102586337 (probable ADP-ribosylation factor GTPase-activating protein AGD5)
- LOC102591862 (probable ADP-ribosylation factor GTPase-activating protein AGD5)
- LOC102595696 (probable ADP-ribosylation factor GTPase-activating protein AGD6)
- LOC102597971 (probable ADP-ribosylation factor GTPase-activating protein AGD9)
- LOC102600506 (probable ADP-ribosylation factor GTPase-activating protein AGD15)
- LOC102602036 (probable ADP-ribosylation factor GTPase-activating protein AGD9)
- PGSC0003DMG400014177
- PGSC0003DMG400026761
- PGSC0003DMG401014450

MapMan bin: Vesicle trafficking > post-Golgi trafficking > coat protein recruiting
Identifier: 22.3.2
Parent bin: Vesicle trafficking > post-Golgi trafficking
Child terms with annotated genes: Vesicle trafficking > post-Golgi trafficking > coat protein recruiting > ARF-GTPase (11); Vesicle trafficking > post-Golgi trafficking > coat protein recruiting > ARF-GTPase guanyl-nucleotide exchange (4); Vesicle trafficking > post-Golgi trafficking > coat protein recruiting > ARF-GTPase activation (12)
